Organism: Phytohabitans rumicis. Proteins placed by automatic annotation (unreviewed entries).

Sub-pathway: dUMP from dCTP
Step 1 of 1: dCTP deaminase (dUMP-forming) (EC 3.5.4.30). Genes: dcd (Prum_041440, A0A6V8KZI4)
  dCTP + 2 H2O = dUMP + NH4(+) + diphosphate [RHEA:19205]

Sub-pathway: dUMP from dCTP (dUTP route)
Step 2 of 2: dUTP diphosphatase (EC 3.6.1.23). Genes: dut (Prum_024270, A0A6V8L7Z4)
  dUTP + H2O = dUMP + diphosphate + H(+) [RHEA:10248]

Pathway: dUMP biosynthesis (pyrimidine metabolism) in Phytohabitans rumicis.
